free phenylpropanoid acid biosynthesis

Organism: Zea mays P39
Source: MaizeGDB_E2P2_P39 E2P2 pathway table (computationally predicted pathway/genome database)

Steps:
1. H+ + 4-coumarate + NADPH + dioxygen => trans-caffeate + H2O + NADP+ (EC 1.14.14.96; RXN-1103)
   no enzyme is linked to this step in the database
2. S-adenosyl-L-methionine + trans-caffeate => H+ + ferulate + S-adenosyl-L-homocysteine (EC 2.1.1.68; RXN-1104)
   enzyme: caffeate O-methyltransferase, encoded by Zm00040ab183710
3. H+ + ferulate + NADPH + dioxygen => 5-hydroxyferulate + H2O + NADP+ (EC 1.14.14; RXN-1121)
   no enzyme is linked to this step in the database
4. S-adenosyl-L-methionine + 5-hydroxyferulate => H+ + sinapate + S-adenosyl-L-homocysteine (EC 2.1.1.68; RXN-3422)
   no enzyme is linked to this step in the database

Genes (1): Zm00040ab183710

Identifier: PWY-2181
Pathway class: Cinnamate Biosynthesis
Linked pathways: sinapate -> sinapate ester biosynthesis; trans-cinnamate -> phenylpropanoid biosynthesis -> phenylpropanoid biosynthesis, initial reactions; 4-coumarate -> phenylpropanoid biosynthesis, initial reactions -> flavonoid biosynthesis
Evidence in the reference record: experimental
References: PMID 15725058, 15472080, 14729911

Summary (from the reference record of this pathway):
The pathway depicted here is believed of less significance in planta. The formation of hydroxycinnamic acids, at least ferulic acid and sinapic acid has been demonstrated not to occur via the free phenylpropanoid acids (this pathway) but via the metabolic sequence described in the ferulate amd sinapate biosynthesis (ferulate and sinapate biosynthesis). However, the existence of this pathway cannot entirely ruled out since mutants defective in the key enzyme presumably generating ferulic acid and sinapic acid [PMID 14729911] still possess small amounts of corresponding hydroxycinnamic acid esters. The free phenylpropanoid acid biosynthesis pathway generates simple hydroxycinnamic acids, containing the characteristic C6C3 phenylpropane skeleton, as found in cinnamic acids (cinnamic acid, caffeic acid, sinapic acid) and their descendants in the lignin biosynthetic route, coumaryl alcohol, coniferyl alcohol, and sinapyl alcohol. Moreover, the phenylpropanoid pathway is the origin of more complex secondary compounds such as flavonoids, isoflavonoids and stilbenes, formed by condensation with phenylpropanoids and malonyl coenzyme A. More compound classes derived from phenylpropanoids include sinapate esters, condendsed tannins, anthocyanins, coumarins, and benzoic acids. Some phenylpropanoids such as lignins, hydroxycinnamic acids and flavonoids are ubiquitous distributed in higher plants whereas other classes, like the isoflavonoids and stilbenes have a more restricted distribution within the plant kingdom. The functions of phenylpropanoid vary as much as their structural composition. Phenylpropanoids serve as pigments, phytoalexins, phytoanticipins, UV protectants and signal molecules between plant and microbes, they can polymerize and fulfill functions of cell wall stability, provide structures for evapotranspiration (lignin) and protect plants against loss of water (cutin, suberin). It has been argued for a long time that the enzymes of the phenylpropanoid pathway are organized in one or more enzyme complexes. Phenylpropanoid metabolism is largly unique to plants, and although quite complex one of the best-studied pathways in plants. There is now evidence for the coordinated expression of genes and enzymes, channeling intermediates into a controlled metabolic flux which triggers the subsequent pathways in a concerted manner [PMID 15725058]. Dixon's group [PMID 15472080] could demonstrate the existence of a multi-enzyme complex for the coordinated action of phenylalanine ammonia lyase (PAL) and cinnamte-4-hydroxylase (C4H) controlling the flux of intermediates in the phenylpropanoid biosynthesis.
